Organism: Chlamydomonas reinhardtii
Source: MapMan bin assignment (MapMan 3, JGI v5.5)

Genes assigned to this bin (1):
- CHLRE_13g571200v5 (uncharacterized protein)

MapMan bin: signalling > light;protein > postranslational modification;RNA > regulation of transcription > orphan family;hormone metabolism > ethylene > signal transduction;hormone metabolism > cytokinin > signal transduction
Parent bin: signalling > light;protein > postranslational modification;RNA > regulation of transcription > orphan family;hormone metabolism > ethylene > signal transduction;hormone metabolism > cytokinin
